EMBL GEMs Mucilaginibacter lappiensis ATCC BAA 1855: Citric Acid Cycle
Organism: Mucilaginibacter lappiensis ATCC BAA 1855
11 reactions and 12 genes.
The model file names no subsystems; reactions are grouped by the subsystem or pathway that their identifiers have in BiGG, VMH, KEGG or MetaCyc, so a group may be only a fragment of its pathway.

1. Oxoglutarate dehydrogenase (dihydrolipoamide S-succinyltransferase), EC 2.3.1.61
   Coenzyme A + S Succinyldihydrolipoamide => Succinyl-CoA + Dihydrolipoamide  (cytosol)
   Genes: WP_076377521.1

2. Succinyl-CoA synthetase (ADP-forming), EC 6.2.1.5
   ATP + Coenzyme A + Succinate <=> ADP + Phosphate + Succinyl-CoA  (cytosol)
   Genes: WP_076377321.1 and WP_076377771.1

3. Fumarase, EC 4.2.1.2
   Fumarate + H2O <=> L-Malate  (cytosol)
   Genes: WP_076371315.1

4. Malate dehydrogenase, EC 1.1.1.37
   L-Malate + Nicotinamide adenine dinucleotide <=> H+ + Nicotinamide adenine dinucleotide - reduced + Oxaloacetate  (cytosol)
   Genes: WP_076376045.1

5. Citrate synthase, EC 2.3.3.3
   Acetyl-CoA + H2O + Oxaloacetate => Citrate + Coenzyme A + H+  (cytosol)
   Genes: WP_076374306.1

6. Aconitase, EC 4.2.1.3
   Citrate <=> Isocitrate  (cytosol)
   Genes: WP_076375570.1

7. Isocitrate dehydrogenase (NADP), EC 1.1.1.42
   Isocitrate + Nicotinamide adenine dinucleotide phosphate <=> 2-Oxoglutarate + CO2 + Nicotinamide adenine dinucleotide phosphate - reduced  (cytosol)
   Genes: WP_076377907.1

8. 2-Oxogluterate dehydrogenase, EC 2.3.1.61
   2-Oxoglutarate + Coenzyme A + Nicotinamide adenine dinucleotide => CO2 + Nicotinamide adenine dinucleotide - reduced + Succinyl-CoA  (cytosol)
   Genes: (WP_076371385.1 and WP_076377521.1 and WP_076377523.1) or (WP_076376168.1 and WP_076377521.1 and WP_076377523.1)

9. 2 oxoglutarate decarboxylase, EC 4.1.1.71
   2-Oxoglutarate + H+ => CO2 + Succinic semialdehyde  (cytosol)
   Genes: WP_076377523.1

10. Malate dehydrogenase (ubiquinone 8 as acceptor)
   L-Malate + Ubiquinone-8 => Oxaloacetate + Ubiquinol-8  (cytosol)
   Genes: WP_076370489.1

11. Malate dehydrogenase (menaquinone 8 as acceptor)
   L-Malate + Menaquinone 8 => Menaquinol 8 + Oxaloacetate  (cytosol)
   Genes: WP_076370489.1